A KEGG organism pathway
Organism: Teichococcus cervicalis (Prokaryotes > Bacteria > Alphaproteobacteria > Roseomonas)
Genes are placed on KEGG's reference pathway by orthology. The organism may not use every step.

Interactions and regulation (reference wiring, genes placed by orthology)
- Key: -> activation, -| inhibition, => induced expression, =| repressed expression, --- binding, -+- dissociation, ..> indirect effect, -/- lost interaction, ... state change.
- Sulfate/Thiosulfate is linked to the complex of PFY06_18650 [cysA] + cysW + cysT (relation type not given)
- Orthophosphate is linked to the complex of pstB + pstA + pstC + pstS (relation type not given)
- Tungstate is linked to the complex of PFY06_08850 [tupB] + PFY06_17175 [tupA] (relation type not given)
- Orthophosphoric monoester is linked to the complex of phnC + phnE + phnD (relation type not given)
- Capsular polysaccharide is linked to PFY06_17250 [kpsT] (relation type not given)
- Lipopolysaccharide is linked to PFY06_16235 [wzt] (relation type not given)
- Alkanesulfonate is linked to the complex of PFY06_18620 [ssuB]/PFY06_21040 [ssuB] + PFY06_18615 [ssuC]/PFY06_21045 [ssuC] + PFY06_18610 [ssuA]/PFY06_21025 [ssuA] (relation type not given)
- 4-Amino-5-hydroxymethyl-2-methylpyrimidine/N-Formyl-4-amino-5-aminomethyl-2-methylpyrimidine is linked to the complex of PFY06_11440 [thiZ] + PFY06_11445 [thiX] + PFY06_11450 [thiY] (relation type not given)
- Fe3+ is linked to the complex of PFY06_18280 [afuC]/PFY06_09590 [afuC] + PFY06_18285 [afuB]/PFY06_11205 [afuB]/PFY06_11380 [afuB] + PFY06_18290 [afuA]/PFY06_11200 [afuA]/PFY06_11955 [afuA] (relation type not given)
- Molybdate is linked to the complex of modC + modB + modA (relation type not given)
- L-Amino acid is linked to the complex of PFY06_00840 [aapP] + PFY06_00835 [aapM] + PFY06_00830 [aapQ] + PFY06_14825 [aapJ] group (PFY06_14825 [aapJ], PFY06_14830 [aapJ], PFY06_16655 [aapJ], PFY06_00825 [aapJ], PFY06_11350 [aapJ], PFY06_20080 [aapJ]) (relation type not given)
- Lipoprotein is linked to the complex of PFY06_12480 [lolD] + PFY06_12485 [lolC_E_F] (relation type not given)
- Putrescine is linked to the complex of PFY06_06215 [potI] + PFY06_06195 [potF] + PFY06_06210 [potH] (relation type not given)
- Lipopolysaccharide is linked to lptB (relation type not given)
- Heme is linked to the complex of ccmA + ccmB + PFY06_01065 [ccmC] (relation type not given)
- Maltose/Maltodextrin is linked to ugpC/PFY06_17405 [msmX] (relation type not given)
- Betaine/Choline/L-Proline is linked to the complex of proV + PFY06_17910 [proW] + PFY06_17905 [proX] (relation type not given)
- Betaine/Choline/L-Proline is linked to the complex of PFY06_08640 [opuA] + PFY06_08635 [opuBD] + PFY06_08650 [opuC] (relation type not given)
- Galactose oligosaccharide/Cyclomaltodextrin/Maltodextrin is linked to ugpC/PFY06_17405 [msmX] (relation type not given)
- L-Valine/L-Leucine/L-Isoleucine is linked to the complex of PFY06_18355 [livF] group (PFY06_18355 [livF], PFY06_19440 [livF], PFY06_19870 [livF], PFY06_01670 [livF], PFY06_07270 [livF], PFY06_08050 [livF], PFY06_08615 [livF], PFY06_09010 [livF], PFY06_20300 [livF], PFY06_21635 [livF]) + PFY06_04370 [livG] group (PFY06_04370 [livG], PFY06_20305 [livG], PFY06_18360 [livG], PFY06_19865 [livG], PFY06_01675 [livG], PFY06_07265 [livG], PFY06_08610 [livG], PFY06_09015 [livG], PFY06_21640 [livG]) + PFY06_18365 [livM] group (PFY06_18365 [livM], PFY06_19860 [livM], PFY06_01680 [livM], PFY06_07260 [livM], PFY06_08040 [livM], PFY06_08630 [livM], PFY06_21645 [livM]) + PFY06_19855 [livH] group (PFY06_19855 [livH], PFY06_01685 [livH], PFY06_04375 [livH], PFY06_07255 [livH], PFY06_08035 [livH], PFY06_08625 [livH], PFY06_09020 [livH], PFY06_20310 [livH], PFY06_21650 [livH]) + PFY06_19845 [livK] group (PFY06_19845 [livK], PFY06_01690 [livK], PFY06_04380 [livK], PFY06_07250 [livK], PFY06_07975 [livK], PFY06_08030 [livK], PFY06_08620 [livK], PFY06_09025 [livK], PFY06_20315 [livK], PFY06_21655 [livK]) (relation type not given)
- Melibiose/Raffinose/Isomaltotriose is linked to ugpC/PFY06_17405 [msmX] (relation type not given)
- Mannitol/D-Sorbitol is linked to ugpC/PFY06_17405 [msmX] (relation type not given)
- D-Methionine is linked to the complex of PFY06_11035 [metN] + PFY06_11040 [metI] + PFY06_11045 [metQ]/PFY06_11050 [metQ] (relation type not given)
- Urea is linked to the complex of urtE + urtD + urtC + urtB + urtA (relation type not given)
- Sucrose/Maltose/alpha,alpha-Trehalose is linked to ugpC/PFY06_17405 [msmX] (relation type not given)
- Oligopeptide is linked to the complex of PFY06_13270 [oppF] + PFY06_18010 [oppD]/PFY06_20515 [oppD] (relation type not given)
- alpha,alpha-Trehalose/Maltose is linked to the complex of ugpC + PFY06_08205 [thuG] + PFY06_08210 [thuF] + PFY06_08215 [thuE] (relation type not given)
- Nickel(2+) is linked to the complex of PFY06_19485 [nikE] + PFY06_19480 [nikD] + nikC + nikB + nikA (relation type not given)
- Cellobiose is linked to ugpC/PFY06_17405 [msmX] (relation type not given)
- alpha-1,5-L-Arabinobiose/alpha-1,5-L-Arabinotriose/alpha-1,5-L-Arabinotetraose is linked to ugpC/PFY06_17405 [msmX] (relation type not given)
- Chitobiose is linked to ugpC/PFY06_17405 [msmX] (relation type not given)
- Phospholipid is linked to the complex of PFY06_03700 [mlaF]/PFY06_05685 [mlaF] + PFY06_03705 [mlaE]/PFY06_05680 [mlaE] + PFY06_06420 [mlaC] + mlaD/PFY06_05690 [mlaD] (relation type not given)
- D-Glucose/D-Mannose is linked to ugpC/PFY06_17405 [msmX] (relation type not given)
- Zinc cation/Manganese/Fe2+ is linked to the complex of PFY06_16615 [troB] + PFY06_16610 [troA] (relation type not given)
- AI-2/D-Ribose/D-Xylose is linked to the complex of PFY06_19740 [rbsA] + PFY06_19735 [rbsC] + PFY06_19745 [rbsB] (relation type not given)
- Biotin is linked to PFY06_14670 [bioY] (relation type not given)
- Biotin is linked to PFY06_14670 [bioY] (relation type not given)
- sn-Glycerol 3-phosphate is linked to the complex of ugpC/PFY06_19185 [ugpC] + PFY06_19170 [ugpE]/PFY06_12110 [ugpE] + PFY06_19175 [ugpA]/PFY06_12115 [ugpA] + PFY06_19180 [ugpB]/PFY06_12120 [ugpB] (relation type not given)

Genes
- PFY06_18635: sulfate ABC transporter substrate-binding protein [K23163]
- cysT (PFY06_18640): sulfate ABC transporter permease subunit CysT [K02046]
- cysW (PFY06_18645): sulfate ABC transporter permease subunit CysW [K02047]
- PFY06_18650: ATP-binding cassette domain-containing protein [K02045; EC 7.3.2.3]
- PFY06_17175: substrate-binding domain-containing protein [K05772]
- PFY06_08850: ABC transporter permease [K05773]
- PFY06_18610: ABC transporter substrate-binding protein [K15553]
- PFY06_21025: ABC transporter substrate-binding protein [K15553]
- PFY06_18615: ABC transporter permease subunit [K15554]
- PFY06_21045: ABC transporter permease subunit [K15554]
- PFY06_18620: ABC transporter ATP-binding protein [K15555; EC 7.6.2.14]
- PFY06_21040: ABC transporter ATP-binding protein [K15555; EC 7.6.2.14]
- PFY06_11450: ABC transporter substrate-binding protein [K15598]
- PFY06_11445: ABC transporter permease [K15599]
- PFY06_11440: ABC transporter ATP-binding protein [K15600]
- modA (PFY06_20150): molybdate ABC transporter substrate-binding protein [K02020]
- modB (PFY06_20145): molybdate ABC transporter permease subunit [K02018]
- modC (PFY06_20140): molybdenum ABC transporter ATP-binding protein [K02017; EC 7.3.2.5]
- PFY06_18290: ABC transporter substrate-binding protein [K02012]
- PFY06_11200: extracellular solute-binding protein [K02012]
- PFY06_11955: extracellular solute-binding protein [K02012]
- PFY06_18285: iron ABC transporter permease [K02011]
- PFY06_11205: ABC transporter permease subunit [K02011]
- PFY06_11380: iron ABC transporter permease [K02011]
- PFY06_18280: ABC transporter ATP-binding protein [K02010; EC 7.2.2.7]
- PFY06_09590: ABC transporter ATP-binding protein [K02010; EC 7.2.2.7]
- PFY06_06195: polyamine ABC transporter substrate-binding protein [K11073]
- PFY06_06215: ABC transporter permease subunit [K11074]
- PFY06_06210: ABC transporter permease [K11075]
- PFY06_17905: glycine betaine ABC transporter substrate-binding protein [K02002]
- PFY06_17910: proline/glycine betaine ABC transporter permease [K02001]
- proV (PFY06_17915): glycine betaine/L-proline ABC transporter ATP-binding protein ProV [K02000; EC 7.6.2.9]
- PFY06_08650: ABC transporter substrate-binding protein [K05845]
- PFY06_08635: ABC transporter permease [K05846]
- PFY06_08640: ABC transporter ATP-binding protein [K05847; EC 7.6.2.9]
- ugpC (PFY06_08200): sn-glycerol-3-phosphate ABC transporter ATP-binding protein UgpC [K10111; EC 7.5.2.-]
- ugpC (PFY06_16575): sn-glycerol-3-phosphate ABC transporter ATP-binding protein UgpC [K10112; EC 7.5.2.-]
- PFY06_17405: ABC transporter ATP-binding protein [K10112; EC 7.5.2.-]
- PFY06_08215: ABC transporter substrate-binding protein [K10236]
- PFY06_08210: sugar ABC transporter permease [K10237]
- PFY06_08205: carbohydrate ABC transporter permease [K10238]
- PFY06_06420: ABC transporter substrate-binding protein [K07323]
- mlaD (PFY06_16705): outer membrane lipid asymmetry maintenance protein MlaD [K02067]
- PFY06_05690: MlaD family protein [K02067]
- PFY06_03705: ABC transporter permease [K02066]
- PFY06_05680: ABC transporter permease [K02066]
- PFY06_03700: ATP-binding cassette domain-containing protein [K02065]
- PFY06_05685: ATP-binding cassette domain-containing protein [K02065]
- PFY06_19745: sugar-binding protein [K10439]
- PFY06_19735: ABC transporter permease [K10440]
- PFY06_19740: sugar ABC transporter ATP-binding protein [K10441; EC 7.5.2.7]
- PFY06_19180: ABC transporter substrate-binding protein [K05813]
- PFY06_12120: extracellular solute-binding protein [K05813]
- PFY06_19175: sugar ABC transporter permease [K05814]
- PFY06_12115: sugar ABC transporter permease [K05814]
- PFY06_19170: carbohydrate ABC transporter permease [K05815]
- PFY06_12110: ABC transporter permease subunit [K05815]
- PFY06_19185: ABC transporter ATP-binding protein [K05816; EC 7.6.2.10]
- ugpC (PFY06_12105): sn-glycerol-3-phosphate ABC transporter ATP-binding protein UgpC [K05816; EC 7.6.2.10]
- pstS (PFY06_10805): phosphate ABC transporter substrate-binding protein PstS [K02040]
- pstC (PFY06_10800): phosphate ABC transporter permease subunit PstC [K02037]
- pstA (PFY06_10795): phosphate ABC transporter permease PstA [K02038]
- pstB (PFY06_10790): phosphate ABC transporter ATP-binding protein PstB [K02036; EC 7.3.2.1]
- phnD (PFY06_13695): phosphate/phosphite/phosphonate ABC transporter substrate-binding protein [K02044]
- phnD (PFY06_13700): phosphate/phosphite/phosphonate ABC transporter substrate-binding protein [K02044]
- phnD (PFY06_20455): phosphate/phosphite/phosphonate ABC transporter substrate-binding protein [K02044]
- phnE (PFY06_13705): phosphonate ABC transporter, permease protein PhnE [K02042]
- phnE (PFY06_13710): phosphonate ABC transporter, permease protein PhnE [K02042]
- phnE (PFY06_20440): phosphonate ABC transporter, permease protein PhnE [K02042]
- phnE (PFY06_20445): phosphonate ABC transporter, permease protein PhnE [K02042]
- phnC (PFY06_13690): phosphonate ABC transporter ATP-binding protein [K02041; EC 7.3.2.2]
- phnC (PFY06_20450): phosphonate ABC transporter ATP-binding protein [K02041; EC 7.3.2.2]
- PFY06_14825: amino acid ABC transporter substrate-binding protein [K09969]
- PFY06_14830: amino acid ABC transporter substrate-binding protein [K09969]
- PFY06_16655: amino acid ABC transporter substrate-binding protein [K09969]
- PFY06_00825: amino acid ABC transporter substrate-binding protein [K09969]
- PFY06_11350: amino acid ABC transporter substrate-binding protein [K09969]
- PFY06_20080: amino acid ABC transporter substrate-binding protein [K09969]
- PFY06_00830: amino acid ABC transporter permease [K09970]
- PFY06_00835: amino acid ABC transporter permease [K09971]
- PFY06_00840: amino acid ABC transporter ATP-binding protein [K09972; EC 7.4.2.1]
- PFY06_19845: ABC transporter substrate-binding protein [K01999]
- PFY06_01690: ABC transporter substrate-binding protein [K01999]
- PFY06_04380: ABC transporter substrate-binding protein [K01999]
- PFY06_07250: ABC transporter substrate-binding protein [K01999]
- PFY06_07975: ABC transporter substrate-binding protein [K01999]
- PFY06_08030: ABC transporter substrate-binding protein [K01999]
- PFY06_08620: ABC transporter substrate-binding protein [K01999]
- PFY06_09025: ABC transporter substrate-binding protein [K01999]
- PFY06_20315: ABC transporter substrate-binding protein [K01999]
- PFY06_21655: amino acid ABC transporter substrate-binding protein [K01999]
- PFY06_19855: branched-chain amino acid ABC transporter permease [K01997]
- PFY06_01685: branched-chain amino acid ABC transporter permease [K01997]
- PFY06_04375: branched-chain amino acid ABC transporter permease [K01997]
- PFY06_07255: branched-chain amino acid ABC transporter permease [K01997]
- PFY06_08035: branched-chain amino acid ABC transporter permease [K01997]
- PFY06_08625: branched-chain amino acid ABC transporter permease [K01997]
- PFY06_09020: ABC transporter permease [K01997]
- PFY06_20310: branched-chain amino acid ABC transporter permease [K01997]
- PFY06_21650: branched-chain amino acid ABC transporter permease [K01997]
- PFY06_18365: branched-chain amino acid ABC transporter permease [K01998]
- PFY06_19860: branched-chain amino acid ABC transporter permease [K01998]
- PFY06_01680: branched-chain amino acid ABC transporter permease [K01998]
- PFY06_04370: branched-chain amino acid ABC transporter ATP-binding protein/permease [K01995]
- PFY06_07260: branched-chain amino acid ABC transporter permease [K01998]
- PFY06_08040: branched-chain amino acid ABC transporter permease [K01998]
- PFY06_08630: branched-chain amino acid ABC transporter permease [K01998]
- PFY06_20305: branched-chain amino acid ABC transporter ATP-binding protein/permease [K01995]
- PFY06_21645: branched-chain amino acid ABC transporter permease [K01998]
- PFY06_18360: ABC transporter ATP-binding protein [K01995]
- PFY06_19865: ABC transporter ATP-binding protein [K01995]
- PFY06_01675: ABC transporter ATP-binding protein [K01995]
- PFY06_07265: ABC transporter ATP-binding protein [K01995]
- PFY06_08610: ABC transporter ATP-binding protein [K01995]
- PFY06_09015: ABC transporter ATP-binding protein [K01995]
- PFY06_21640: ABC transporter ATP-binding protein [K01995]
- PFY06_18355: ABC transporter ATP-binding protein [K01996]
- PFY06_19440: ABC transporter ATP-binding protein [K01996]
- PFY06_19870: ATP-binding cassette domain-containing protein [K01996]
- PFY06_01670: ABC transporter ATP-binding protein [K01996]
- PFY06_07270: ABC transporter ATP-binding protein [K01996]
- PFY06_08050: ABC transporter ATP-binding protein [K01996]
- PFY06_08615: ABC transporter ATP-binding protein [K01996]
- PFY06_09010: ABC transporter ATP-binding protein [K01996]
- PFY06_20300: ABC transporter ATP-binding protein [K01996]
- PFY06_21635: ABC transporter ATP-binding protein [K01996]
- PFY06_11045: MetQ/NlpA family ABC transporter substrate-binding protein [K02073]
- PFY06_11050: MetQ/NlpA family ABC transporter substrate-binding protein [K02073]
- PFY06_11040: ABC transporter permease [K02072]
- PFY06_11035: methionine ABC transporter ATP-binding protein [K02071]
- urtA (PFY06_13950): urea ABC transporter substrate-binding protein [K11959]
- urtB (PFY06_13945): urea ABC transporter permease subunit UrtB [K11960]
- urtC (PFY06_13940): urea ABC transporter permease subunit UrtC [K11961]
- urtD (PFY06_13935): urea ABC transporter ATP-binding protein UrtD [K11962]
- urtE (PFY06_13930): urea ABC transporter ATP-binding subunit UrtE [K11963]
- PFY06_18010: ABC transporter ATP-binding protein [K15583]
- PFY06_20515: ABC transporter ATP-binding protein [K15583]
- PFY06_13270: dipeptide ABC transporter ATP-binding protein [K10823]
- nikA (PFY06_19465): nickel ABC transporter substrate-binding protein [K15584]
- nikB (PFY06_19470): nickel ABC transporter permease subunit NikB [K15585]
- nikC (PFY06_19475): nickel ABC transporter permease subunit NikC [K15586]
- PFY06_19480: ATP-binding cassette domain-containing protein [K15587; EC 7.2.2.11]
- PFY06_19485: dipeptide/oligopeptide/nickel ABC transporter ATP-binding protein [K10824; EC 7.2.2.11]
- PFY06_01450: extracellular solute-binding protein [K13893]
- yejB (PFY06_01455): microcin C ABC transporter permease YejB [K13894]
- PFY06_01460: ABC transporter permease [K13895]
- PFY06_01465: ABC transporter ATP-binding protein [K13896]
- PFY06_16610: zinc ABC transporter substrate-binding protein [K11707]
- PFY06_16615: metal ABC transporter ATP-binding protein [K11710; EC 7.2.2.5]
- PFY06_14670: biotin transporter BioY [K03523]
- PFY06_17250: ATP-binding cassette domain-containing protein [K09689; EC 7.6.2.12]
- PFY06_16235: ABC transporter ATP-binding protein [K09691; EC 7.5.2.14]
- PFY06_12485: lipoprotein-releasing ABC transporter permease subunit [K09808]
- PFY06_12480: ABC transporter ATP-binding protein [K09810; EC 7.6.2.-]
- PFY06_01065: heme ABC transporter permease [K02195]
- ccmB (PFY06_05965): heme exporter protein CcmB [K02194]
- ccmA (PFY06_05960): heme ABC exporter ATP-binding protein CcmA [K02193; EC 7.6.2.5]
- lptB (PFY06_02000): LPS export ABC transporter ATP-binding protein [K06861; EC 7.5.2.5]
- PFY06_15570: ATP-binding cassette domain-containing protein [K09812]
- PFY06_15650: ABC transporter ATP-binding protein [K11085; EC 7.5.2.6]
- PFY06_18165: peptidase domain-containing ABC transporter [K11004]
- PFY06_04970: ABC transporter ATP-binding protein/permease [K24821]
- PFY06_13725: ABC transporter ATP-binding protein [K18893]
- PFY06_10960: type I secretion system permease/ATPase [K12536]
- PFY06_19890: ATP-binding cassette domain-containing protein [K16012]
- cydC (PFY06_13445): thiol reductant ABC exporter subunit CydC [K16012]
- cydD (PFY06_19885): thiol reductant ABC exporter subunit CydD [K16013]
- cydD (PFY06_13450): thiol reductant ABC exporter subunit CydD [K16013]
- PFY06_07725: ABC transporter ATP-binding protein/permease [K02471]

The pathway described above: ABC transporters - Teichococcus cervicalis
KEGG pathway rcv02010
Class: Environmental Information Processing > Membrane transport
